Organism: Gossypium hirsutum
Source: MapMan bin assignment (PLAZA 5.0)

Genes assigned to this bin (8):
Gohir.A01G115500, Gohir.A03G194600, Gohir.A12G028900, Gohir.A13G034100, Gohir.D01G103800, Gohir.D02G215800, Gohir.D06G007400, Gohir.D12G028400

MapMan bin: Protein modification > phosphorylation > TKL protein kinase superfamily > protein kinase (LRR-XIV)
Identifier: 18.4.1.14
Parent bin: Protein modification > phosphorylation > TKL protein kinase superfamily
